Organism: Corynebacterium tuberculostearicum. Proteins placed by automatic annotation (unreviewed entries).

Member: UDP-glucose--hexose-1-phosphate uridylyltransferase (EC 2.7.7.12). Genes: galT (JDP02_06240, A0A8I1HQP5)
  alpha-D-galactose 1-phosphate + UDP-alpha-D-glucose = alpha-D-glucose 1-phosphate + UDP-alpha-D-galactose [RHEA:13989]
Member: UDP-glucose 4-epimerase (EC 5.1.3.2). Genes: galE (JDP02_04070, A0A8I1HXB8)
  UDP-alpha-D-glucose = UDP-alpha-D-galactose [RHEA:22168]

Pathway: galactose metabolism (carbohydrate metabolism) in Corynebacterium tuberculostearicum.
